A KEGG organism pathway
Organism: Endosymbiont of unidentified scaly snail isolate Monju (Prokaryotes > Bacteria > other Gammaproteobacteria > unclassified Gammaproteobacteria)
The steps and any description are KEGG's general ones. This genome's genes are matched to them by orthology.

[Reactions]
  UDP-N-acetyl-alpha-D-glucosamine => UDP-N-acetyl-3-(1-carboxyvinyl)-D-glucosamine. Phosphoenolpyruvate + UDP-N-acetyl-alpha-D-glucosamine <=> UDP-N-acetyl-3-(1-carboxyvinyl)-D-glucosamine + Orthophosphate (R00660, EC 2.5.1.7). Catalysed by UDP-N-acetylglucosamine 1-carboxyvinyltransferase: murA (EBS_2213).
  UDP-N-acetyl-3-(1-carboxyvinyl)-D-glucosamine => UDP-N-acetylmuramate. UDP-N-acetylmuramate + NAD+ <=> UDP-N-acetyl-3-(1-carboxyvinyl)-D-glucosamine + NADH + H+ (R03191, EC 1.3.1.98). Catalysed by UDP-N-acetylmuramate dehydrogenase: murB (EBS_0433).
  UDP-N-acetylmuramate => UDP-N-acetylmuramoyl-L-alanine. ATP + UDP-N-acetylmuramate + L-Alanine <=> ADP + Orthophosphate + UDP-N-acetylmuramoyl-L-alanine (R03193, EC 6.3.2.8). Catalysed by UDP-N-acetylmuramate--alanine ligase: murC (EBS_0432).
  UDP-N-acetylmuramoyl-L-alanine => UDP-N-acetylmuramoyl-L-alanyl-D-glutamate. ATP + UDP-N-acetylmuramoyl-L-alanine + D-Glutamate <=> ADP + Orthophosphate + UDP-N-acetylmuramoyl-L-alanyl-D-glutamate (R02783, EC 6.3.2.9). Catalysed by UDP-N-acetylmuramoylalanine--D-glutamate ligase: murD (EBS_0429).
  UDP-N-acetylmuramoyl-L-alanyl-gamma-D-glutamyl-L-lysine + D-Alanyl-D-alanine => UDPMurNAc(oyl-L-Ala-D-gamma-Glu-L-Lys-D-Ala-D-Ala). ATP + UDP-N-acetylmuramoyl-L-alanyl-gamma-D-glutamyl-L-lysine + D-Alanyl-D-alanine <=> ADP + Orthophosphate + UDPMurNAc(oyl-L-Ala-D-gamma-Glu-L-Lys-D-Ala-D-Ala) (R04573, EC 6.3.2.10). Catalysed by UDP-N-acetylmuramoyl-tripeptide--D-alanyl-D-alanine ligase: murF (EBS_0427).
  UDPMurNAc(oyl-L-Ala-D-gamma-Glu-L-Lys-D-Ala-D-Ala) + di-trans,poly-cis-Undecaprenyl phosphate => MurAc(oyl-L-Ala-D-gamma-Glu-L-Lys-D-Ala-D-Ala)-diphospho-undecaprenol. UDPMurNAc(oyl-L-Ala-D-gamma-Glu-L-Lys-D-Ala-D-Ala) + di-trans,poly-cis-Undecaprenyl phosphate <=> UMP + MurAc(oyl-L-Ala-D-gamma-Glu-L-Lys-D-Ala-D-Ala)-diphospho-undecaprenol (R05629, EC 2.7.8.13). Catalysed by phospho-N-acetylmuramoyl-pentapeptide-transferase: murY (EBS_0428).
  MurAc(oyl-L-Ala-D-gamma-Glu-L-Lys-D-Ala-D-Ala)-diphospho-undecaprenol => Undecaprenyl-diphospho-N-acetylmuramoyl-(N-acetylglucosamine)-L-alanyl-gamma-D-glutamyl-L-lysyl-D-alanyl-D-alanine. MurAc(oyl-L-Ala-D-gamma-Glu-L-Lys-D-Ala-D-Ala)-diphospho-undecaprenol + UDP-N-acetyl-alpha-D-glucosamine <=> Undecaprenyl-diphospho-N-acetylmuramoyl-(N-acetylglucosamine)-L-alanyl-gamma-D-glutamyl-L-lysyl-D-alanyl-D-alanine + UDP (R05662, EC 2.4.1.227). Catalysed by UDP-N-acetylglucosamine--N-acetylmuramyl-(pentapeptide) pyrophosphoryl-undecaprenol N-acetylglucosamine transferase: murG (EBS_0431).
  UDP-N-acetylmuramoyl-L-alanyl-D-glutamate => UDP-N-acetylmuramoyl-L-alanyl-gamma-D-glutamyl-meso-2,6-diaminopimelate. ATP + UDP-N-acetylmuramoyl-L-alanyl-D-glutamate + meso-2,6-Diaminoheptanedioate <=> ADP + Orthophosphate + UDP-N-acetylmuramoyl-L-alanyl-gamma-D-glutamyl-meso-2,6-diaminopimelate (R02788, EC 6.3.2.13). Catalysed by UDP-N-acetylmuramoyl-L-alanyl-D-glutamate--2,6-diaminopimelate ligase: murE (EBS_0426).
  UDP-N-acetylmuramoyl-L-alanyl-gamma-D-glutamyl-meso-2,6-diaminopimelate + D-Alanyl-D-alanine => UDP-N-acetylmuramoyl-L-alanyl-D-glutamyl-6-carboxy-L-lysyl-D-alanyl-D-alanine. ATP + UDP-N-acetylmuramoyl-L-alanyl-gamma-D-glutamyl-meso-2,6-diaminopimelate + D-Alanyl-D-alanine <=> ADP + Orthophosphate + UDP-N-acetylmuramoyl-L-alanyl-D-glutamyl-6-carboxy-L-lysyl-D-alanyl-D-alanine (R04617, EC 6.3.2.10). Catalysed by UDP-N-acetylmuramoyl-tripeptide--D-alanyl-D-alanine ligase: murF.
  UDP-N-acetylmuramoyl-L-alanyl-D-glutamyl-6-carboxy-L-lysyl-D-alanyl-D-alanine + di-trans,poly-cis-Undecaprenyl phosphate => Undecaprenyl-diphospho-N-acetylmuramoyl-L-alanyl-D-glutamyl-meso-2,6-diaminopimeloyl-D-alanyl-D-alanine. UDP-N-acetylmuramoyl-L-alanyl-D-glutamyl-6-carboxy-L-lysyl-D-alanyl-D-alanine + di-trans,poly-cis-Undecaprenyl phosphate <=> UMP + Undecaprenyl-diphospho-N-acetylmuramoyl-L-alanyl-D-glutamyl-meso-2,6-diaminopimeloyl-D-alanyl-D-alanine (R05630, EC 2.7.8.13). Catalysed by phospho-N-acetylmuramoyl-pentapeptide-transferase: murY.
  Undecaprenyl-diphospho-N-acetylmuramoyl-L-alanyl-D-glutamyl-meso-2,6-diaminopimeloyl-D-alanyl-D-alanine => Undecaprenyl-diphospho-N-acetylmuramoyl-(N-acetylglucosamine)-L-alanyl-D-glutamyl-meso-2,6-diaminopimeloyl-D-alanyl-D-alanine. Undecaprenyl-diphospho-N-acetylmuramoyl-L-alanyl-D-glutamyl-meso-2,6-diaminopimeloyl-D-alanyl-D-alanine + UDP-N-acetyl-alpha-D-glucosamine <=> Undecaprenyl-diphospho-N-acetylmuramoyl-(N-acetylglucosamine)-L-alanyl-D-glutamyl-meso-2,6-diaminopimeloyl-D-alanyl-D-alanine + UDP (R05032, EC 2.4.1.227). Catalysed by UDP-N-acetylglucosamine--N-acetylmuramyl-(pentapeptide) pyrophosphoryl-undecaprenol N-acetylglucosamine transferase: murG.
  UDP-N-acetyl-3-(1-carboxyvinyl)-D-glucosamine => UDP-N-acetylmuramate. UDP-N-acetylmuramate + NADP+ <=> UDP-N-acetyl-3-(1-carboxyvinyl)-D-glucosamine + NADPH + H+ (R03192, EC 1.3.1.98). Catalysed by UDP-N-acetylmuramate dehydrogenase: murB.
  D-Alanine <=> D-Alanyl-D-alanine. ATP + 2 D-Alanine <=> ADP + Orthophosphate + D-Alanyl-D-alanine (R01150, EC 6.3.2.4). Catalysed by D-alanine-D-alanine ligase: ddl (EBS_0434).
  trans,trans-Farnesyl diphosphate => di-trans,poly-cis-Undecaprenyl diphosphate. trans,trans-Farnesyl diphosphate + 8 Isopentenyl diphosphate <=> di-trans,poly-cis-Undecaprenyl diphosphate + 8 Diphosphate (R06447, EC 2.5.1.31). Catalysed by undecaprenyl diphosphate synthase: uppS (EBS_0719).
  di-trans,poly-cis-Undecaprenyl diphosphate => di-trans,poly-cis-Undecaprenyl phosphate. di-trans,poly-cis-Undecaprenyl diphosphate + H2O <=> di-trans,poly-cis-Undecaprenyl phosphate + Orthophosphate (R05627, EC 3.6.1.27). Catalysed by undecaprenyl-diphosphatase: bacA (EBS_1277).

[Other genes on the map]
  mrcA (EBS_2360): penicillin-binding protein 1A [K05366; EC 2.4.99.28, 3.4.16.4]
  EBS_0790: penicillin-binding protein 1B [K05365; EC 2.4.99.28, 3.4.16.4]
  ftsW (EBS_0430): cell division protein FtsW [K03588; EC 2.4.99.28]
  rodA (EBS_0143): rod shape determining protein RodA [K05837; EC 2.4.99.28]
  mrdA (EBS_0144): penicillin-binding protein 2 [K05515; EC 3.4.16.4]
  ftsI (EBS_0425): cell division protein FtsI [K03587; EC 3.4.16.4]
  dacC (EBS_0140): D-alanyl-D-alanine carboxypeptidase [K07258; EC 3.4.16.4]

This pathway is Peptidoglycan biosynthesis - Endosymbiont of unidentified scaly snail isolate Monju.
KEGG pathway enm00550
Class: Metabolism > Glycan biosynthesis and metabolism
